MapMan bin: Cellular respiration > tricarboxylic acid cycle > succinate dehydrogenase complex > components > iron-sulphur component SDH2
Species: Phyllostachys edulis
Database: MapMan bin assignment (PLAZA 5.0)
Identifier: 2.3.6.1.2
Parent bin: Cellular respiration > tricarboxylic acid cycle > succinate dehydrogenase complex > components

Genes assigned to this bin (2):
- PH02Gene12319
- PH02Gene16143
